Siroheme biosynthesis in Haematobacter massiliensis

Class: Porphyrin-containing compound metabolism. Proteins placed by automatic annotation (unreviewed entries).

Sub-pathway: sirohydrochlorin from precorrin-2
Step 1 of 1: precorrin-2 dehydrogenase (EC 1.3.1.76). Genes: CN97_18700 (A0A086Y214), CN97_08615 (A0A086Y9Y9)
  precorrin-2 + NAD(+) = sirohydrochlorin + NADH + 2 H(+) [RHEA:15613]

Not placed at a step:
Other members. Genes: CN97_15295 (A0A086Y5H6)
